GDP-L-fucose biosynthesis via de novo pathway in Thelohanellus kitauei

Class: Nucleotide-sugar biosynthesis. Proteins placed by automatic annotation (unreviewed entries).

Other members. Genes: RF11_05113 (A0A0C2ME25), RF11_00439 (A0A0C2MIR9), RF11_05114 (A0A0C2MUP7)
